Organism: Digitaria exilis. Proteins placed by automatic annotation (unreviewed entries).

Member: molybdopterin synthase (EC 2.8.1.12). Genes: HU200_046516 (A0A835AVH0), HU200_043914 (A0A835B2R9)
  2 [molybdopterin-synthase sulfur-carrier protein]-C-terminal-Gly-aminoethanethioate + cyclic pyranopterin phosphate + H2O = molybdopterin + 2 [molybdopterin-synthase sulfur-carrier protein]-C-terminal Gly-Gly + 2 H(+) [RHEA:26333]
Member: molybdopterin molybdotransferase (EC 2.10.1.1); molybdopterin adenylyltransferase (EC 2.7.7.75). Genes: HU200_057882 (A0A835E2I4), HU200_006650 (A0A835FNQ4)
  adenylyl-molybdopterin + molybdate = Mo-molybdopterin + AMP + H(+) [RHEA:35047]
  molybdopterin + ATP + H(+) = adenylyl-molybdopterin + diphosphate [RHEA:31331]
Member: molybdopterin-synthase adenylyltransferase (EC 2.7.7.80); molybdopterin synthase sulfurtransferase (EC 2.8.1.11). Genes: MOCS3 (HU200_035607, A0A835BHP3), MOCS3 (HU200_015424, A0A835KKY0)
  [molybdopterin-synthase sulfur-carrier protein]-C-terminal Gly-Gly + ATP + H(+) = [molybdopterin-synthase sulfur-carrier protein]-C-terminal Gly-Gly-AMP + diphosphate [RHEA:43616]
  [molybdopterin-synthase sulfur-carrier protein]-C-terminal Gly-Gly-AMP + S-sulfanyl-L-cysteinyl-[cysteine desulfurase] + AH2 = [molybdopterin-synthase sulfur-carrier protein]-C-terminal-Gly-aminoethanethioate + L-cysteinyl-[cysteine desulfurase] + A + AMP + 2 H(+) [RHEA:48612]
Member: cyclic pyranopterin monophosphate synthase (EC 4.6.1.17). Genes: HU200_032144 (A0A835BNF1), HU200_027513 (A0A835BY39)
  (8S)-3',8-cyclo-7,8-dihydroguanosine 5'-triphosphate = cyclic pyranopterin phosphate + diphosphate [RHEA:49580]
Member: cyclic pyranopterin monophosphate synthase (EC 4.6.1.17); GTP 3',8-cyclase (EC 4.1.99.22). Genes: HU200_033242 (A0A835BJH3), HU200_035967 (A0A835EP26)
  (8S)-3',8-cyclo-7,8-dihydroguanosine 5'-triphosphate = cyclic pyranopterin phosphate + diphosphate [RHEA:49580]
  GTP + AH2 + S-adenosyl-L-methionine = (8S)-3',8-cyclo-7,8-dihydroguanosine 5'-triphosphate + 5'-deoxyadenosine + L-methionine + A + H(+) [RHEA:49576]
Other members. Genes: HU200_038847 (A0A835EHX5), HU200_000028 (A0A835KYS7)

Pathway: molybdopterin biosynthesis (cofactor biosynthesis) in Digitaria exilis.
